Pathway: Shigellosis - Kluyvera cryocrescens
KEGG pathway kcy05131
Organism: Kluyvera cryocrescens (Prokaryotes > Bacteria > Enterobacteria > Kluyvera)
Derived from the reference map by orthology, which does not show that the pathway is active here.
Class: Human Diseases > Infectious disease: bacterial

## Genes
RIN60_00510: flagellin [K02406]
RIN60_08735: flagellin [K02406]
fimA (RIN60_03575): type 1 fimbrial major subunit FimA [K07345]
RIN60_05295: fimbrial protein [K07345]
RIN60_05310: fimbrial protein [K07345]
RIN60_09015: fimbrial protein [K07345]
RIN60_09665: fimbrial protein [K07345]
RIN60_12770: fimbrial protein [K07345]
RIN60_12795: type 1 fimbrial protein [K07345]
RIN60_13675: fimbrial protein [K07345]
RIN60_18200: fimbrial protein [K07345]
RIN60_18215: fimbrial protein [K07345]
RIN60_20585: fimbrial protein [K07345]
